(R)-pantothenate biosynthesis in Blautia hydrogenotrophica DSM 10507

Class: Cofactor biosynthesis. Proteins placed by automatic annotation (unreviewed entries).

Sub-pathway: (R)-pantoate from 3-methyl-2-oxobutanoate
Step 1 of 2: 3-methyl-2-oxobutanoate hydroxymethyltransferase (EC 2.1.2.11). Genes: panB (RUMHYD_02204, C0CMW6), panB (RUMHYD_03236, C0CQS3)
  (6R)-5,10-methylene-5,6,7,8-tetrahydrofolate + 3-methyl-2-oxobutanoate + H2O = 2-dehydropantoate + (6S)-5,6,7,8-tetrahydrofolate [RHEA:11824]
Step 2 of 2: 2-dehydropantoate 2-reductase (EC 1.1.1.169). Genes: RUMHYD_02730 (C0CPC9), RUMHYD_03238 (C0CQS5)
  (R)-pantoate + NADP(+) = 2-dehydropantoate + NADPH + H(+) [RHEA:16233]
